Carbohydrate metabolism > starch metabolism > degradation > phosphorylation
Phyllostachys edulis, MapMan bin assignment (PLAZA 5.0)

Identifier: 3.2.3.1
Parent bin: Carbohydrate metabolism > starch metabolism > degradation
Child terms with annotated genes: Carbohydrate metabolism > starch metabolism > degradation > phosphorylation > glucan, water dikinase (GWD) (4); Carbohydrate metabolism > starch metabolism > degradation > phosphorylation > phosphoglucan, water dikinase (PWD) (2); Carbohydrate metabolism > starch metabolism > degradation > phosphorylation > dikinase regulator (ESV1) (2)

Carbohydrate metabolism > starch metabolism > degradation > phosphorylation > glucan, water dikinase (GWD) (4):
PH02Gene37432, PH02Gene45526, PH02Gene45527, PH02Gene38100

Carbohydrate metabolism > starch metabolism > degradation > phosphorylation > phosphoglucan, water dikinase (PWD) (2):
PH02Gene49056, PH02Gene38586

Carbohydrate metabolism > starch metabolism > degradation > phosphorylation > dikinase regulator (ESV1) (2):
PH02Gene00818 PH02Gene34268
